Fe-Mo cofactor biosynthesis in Clostridium chromiireducens

Class: Cofactor biosynthesis. Proteins placed by automatic annotation (unreviewed entries).

Other members. Genes: nifD_6 (CLCHR_41140, A0A1V4IDM5), nifB_3 (CLCHR_41150, A0A1V4IES6), nifB_2 (CLCHR_13840, A0A1V4IVP7)
